Organism: Xenopus tropicalis

Inferred computationally, by protein orthology, from the curated human pathway; names of forms and residue numbers follow that pathway's proteins.

Steps, following the curated links (steps without a link are placed after those that make their inputs):

Step 1. RHOA GEFs activate RHOA
Reaction: RHOA:GDP [plasma membrane] + GTP [cytosol] -> GDP [cytosol] + RHOA:GTP [plasma membrane]
Catalyst: RHOA GEFs [cytosol], guanyl-nucleotide exchange factor activity
Where:
  RHOA:GDP = complex of RHOA, GDP
  RHOA:GTP = complex of RHOA, GTP
  RHOA GEFs = any of ARHGEF10, ARHGEF11, ARHGEF12, ARHGEF15, ARHGEF17, ARHGEF19, ARHGEF2, ARHGEF28, arhgef3.2, ECT2, NET1, NGEF, PLEKHG5, RASGRF2, VAV1, VAV3, ARHGEF4, ARHGEF7, BCR, def6, DOCK2, FARP1, MCF2L, PREX1, PREX2, TIAM1
PMID: 17702745, 21989057, 16467373, 27145964, 12432077, 14512443, 12071859, 12351724, 11912491, 17942708, 15107133, 10464238, 17599059, 22004470, 11085924, 10559246, 19635168, 23572525, 8994827, 7721814, 11606631, 16896804, 18045877, 9438849, 11704860, 18838382, 21454492, 19713215, 28196833, 27986909, 12221096, 18802007, 16112081, 17562871, 17145773, 22911862, 11373293, 31871319, 9822605, 9659915, 9670022, 19605563, 17214551, 20679435, 15601624, 11884391, 10579713, 26887924, 10523665, 15023524, 11058585, 10526156, 32203420, 10523675, 22673745, 15850391, 7479768, 8643598, 23288169, 27424208, 25795300, 15897194, 15133129, 25862245, 15485661, 8810315, 11584276, 19934221, 23255595, 11680691, 7753201
Leads to: step 6, step 2, step 4

Step 2. RHOA:GTP translocates to the ER membrane
Reaction: RHOA:GTP [plasma membrane] -> RHOA:GTP [endoplasmic reticulum membrane]
PMID: 8807639
Leads to: step 3

Step 3. RHOA binds effectors at the ER membrane
Reaction: RHOA:GTP + RHOA endoplasmic reticulum effectors -> RHOA:GTP:RHOA endoplasmic reticulum effectors
Takes place in: endoplasmic reticulum membrane
Where:
  RHOA endoplasmic reticulum effectors = any of KTN1, atp6ap1.2, BCAP31, vma22, DDRGK1, EMC3, LBR, LMAN1, STX5, tex2.2, TMEM87A, VAPB, PalmC-YKT6
  KTN1 (as a complex) = complex of 2 KTN1
  PalmC-YKT6: with S-palmitoyl-L-cysteine at 194
  RHOA:GTP:RHOA endoplasmic reticulum effectors = complex of RHOA:GTP, RHOA endoplasmic reticulum effectors
PMID: 11689693, 31871319, 8769096, 9535835

Step 4. RHOA GAPs stimulate RHOA GTPase activity
Reaction: H2O [cytosol] + RHOA:GTP [plasma membrane] -> RHOA:GDP [plasma membrane] + Pi [cytosol]
Catalyst: RHOA GAPs [cytosol], GTPase activator activity
Where:
  RHOA GAPs = any of arhgap5, ARHGAP6, arhgap10, arhgap11a, ARHGAP19, arhgap20, arhgap21, ARHGAP23, arhgap26, ARHGAP29, arhgap30, ARHGAP40, DLC1, MYO9A, MYO9B, TAGAP, ARAP2, ARAP3, arhgap1, arhgap4, ARHGAP9, arhgap18, ARHGAP22, arhgap24, arhgap31, ARHGAP32, ARHGAP35, arhgap42, BCR, depdc1b, OPHN1, PIK3R1, PIK3R2, racgap1, SRGAP1, STARD8, stard13
PMID: 19673492, 12195014, 17976533, 16777849, 16776779, 8537347, 24086303, 9548756, 12093360, 21565175, 19494238, 24352656, 10699171, 16116428, 12531887, 9497316, 24335996, 9305890, 11432776, 11431473, 16777452, 17804252, 17932950, 12857875, 17077126, 16184169, 21148482, 21865595, 15342493, 11672528, 11207612, 23200924, 23870313, 24933155, 16862148, 31871319, 10232922, 16519628, 11804589, 11804590, 27216196, 11396949, 12877655, 15064355, 22096251, 26529257, 25211221, 28584191, 15611138, 32203420, 25704760, 8021274, 7673236, 22298643, 27481945, 22305756, 7479768, 28112683, 24259668, 26371245, 16914516, 9490638, 16217026, 17765681, 12650940, 8649427, 15302923

Step 5. GDIs block activation of RHOA
Reaction: ARHGDIA,ARHGDIB [cytosol] + RHOA:GDP [plasma membrane] -> RHOA GDIs:RHOA:GDP [cytosol]
Where:
  ARHGDIA,ARHGDIB = any of ARHGDIA, arhgdib
  RHOA GDIs:RHOA:GDP = complex of ARHGDIA,ARHGDIB, RHOA:GDP
PMID: 20400958, 23434736, 8939998, 20628200, 21936715, 9113980

Step 6. RHOA binds effectors at the plasma membrane
Reaction: RHOA plasma membrane effectors [cytosol] + RHOA:GTP [plasma membrane] -> RHOA:GTP:cytosolic RHOA effectors [plasma membrane]
Where:
  RHOA plasma membrane effectors = any of ANLN, DAAM1, IQGAP1 dimer, Homologues of PKN1, PKN2, PKN3 (pkn2), PLD1, RHPN1, RHPN2, ROCK1, ROCK2, AAAS(2-546), ABCD3, ACBD5, ACTC1, arhgap1, C1QBP, CAV1, CAVIN1, depdc1b, FAF2, FLOT1, FLOT2, FMNL3, HMOX2, IQGAP3 dimer, JUP, MYO9B, PCDH7, SCFD1, SNAP23, SOWAHC, STBD1, STOM, TJP2, VAMP3, VANGL1
  IQGAP1 dimer = complex of 2 IQGAP1
  Homologues of PKN1 = any of LOC101733213, PKN1 (LOC101733298)
  FMNL3 (as a complex) = complex of 2 FMNL3
  IQGAP3 dimer = complex of 2 IQGAP3
  RHOA:GTP:cytosolic RHOA effectors = complex of RHOA plasma membrane effectors, RHOA:GTP
PMID: 8617235, 24128008, 31105010, 15866170, 31871319, 8662891, 9792683, 9111050, 21351730, 10873388, 29146911, 20101212, 8756646, 8571126, 8543060, 16630611, 18218625, 8816443, 10490598, 20591975, 9829970, 9418861, 20660154, 10619026, 20030946, 12221077, 22992742, 18829452, 9013646, 21699497, 10037681, 18158243, 9535835

Members (112): A0A6I8SI89, LOC101733213, LOC101733298, aaas, abcd3, acbd5, actc1, anln, arap2, arap3, arhgap1, arhgap10, arhgap11a, arhgap18, arhgap19, arhgap20, arhgap21, arhgap22, arhgap23, arhgap24, arhgap26, arhgap29, arhgap30, arhgap31, arhgap32, arhgap35, arhgap4, arhgap40, arhgap42, arhgap5, arhgap6, arhgap9, arhgdia, arhgdib, arhgef10, arhgef11, arhgef12, arhgef15, arhgef17, arhgef19, arhgef2, arhgef28, arhgef3.2, arhgef4, arhgef7, atp6ap1.2, bcap31, bcr, c1qbp, cav1, cavin1, daam1, ddrgk1, def6, depdc1b, dlc1, dock2, ect2, emc3, faf2, farp1, flot1, flot2, fmnl3, hmox2, iqgap1, iqgap3, jup, ktn1, lbr, lman1, mcf2l, myo9a, myo9b, net1, ngef, ophn1, pcdh7, pik3r1, pik3r2, pkn2, pld1, plekhg5, prex1, prex2, racgap1, rasgrf2, rhoa, rhpn1, rhpn2, rock1, rock2, scfd1, snap23, sowahc, srgap1, stard13, stard8, stbd1, stom, stx5, tagap, tex2.2, tiam1, tjp2, tmem87a, vamp3, vangl1, vapb, vav1, vav3, ykt6

Pathway: RHOA GTPase cycle
Reactome R-XTR-8980692

Part of: RHO GTPase cycle

PMID: 31319592, 24202176, 27785353, 24467208, 28553321, 26838319, 29718184, 32203420, 22931484, 25374504, 27693615, 26556565